Pathway: Toll and Imd signaling pathway - Cricetulus griseus (Chinese hamster)
KEGG pathway cge04624
Organism: Cricetulus griseus (Chinese hamster) (Eukaryotes > Animals > Mammals > Rodents)
Derived from the reference map by orthology, which does not show that the pathway is active here.
Class: Organismal Systems > Immune system

Insects, such as Drosophila, have evolved complex mechanisms to combat microbial infection. TOLL and IMD pathways are responsible for the immune response that functions through the production of antimicrobial peptides (AMPs). The TOLL pathway mainly detects fungi, Gram-positive bacteria and virulence factors (proteases et al.). Activation of the TOLL pathway results in degradation of Cactus and localization of Dorsal and Dif to the nucleus. On the other hand, the IMD pathway responses to Gram-negative bacteria and leads to the activation of Relish. Dorsal, Dif and Relish induce the transcriptional up-regulation of AMPs in the nucleus.

Interactions and regulation (reference wiring, genes placed by orthology)
  Key: -> activation, -| inhibition, => induced expression, =| repressed expression, --- binding, -+- dissociation, ..> indirect effect, -/- lost interaction, ... state change.
  Irak4 --- Myd88; Irak1
  Irak1 phosphorylates Nfkbia
  Nfkbia --- Rel
  Btrc/Fbxw11/100753568 [FBXW1_11] -> Nfkbia (ubiquitination)
  Duox2/Duox1 -> Hydrogen peroxide
  Map3k4 -> Map2k3 (phosphorylation)
  Map2k3 -> Mapk14 group (Mapk14, Mapk12, Mapk11, Mapk13) (phosphorylation)
  Mapk14 group -> Atf2 (phosphorylation)
  Ube2d2 group (Ube2d2, Ube2d4, Ube2d1, 100760048 [UBE2D], 100760666 [UBE2D], 100763486 [UBE2D], 118239383 [UBE2D]) --- Ube2v2 group (Ube2v2, Ube2v1, 100757965 [UBE2V], 100759587 [UBE2V], 100769951 [UBE2V], 113838824 [UBE2V], 118237734 [UBE2V], 118239776 [UBE2V]); Birc2/100761700 [BIRC2_3]
  Ube2v2 group --- Ube2n
  Birc2/100761700 [BIRC2_3] --- Ube2n
  Birc2/100761700 [BIRC2_3] --- Casp8 (ubiquitination)
  Casp8 --- Fadd
  Map3k7 -> Map2k7 (phosphorylation)
  Map3k7 --- Tab2
  Map2k7 -> Mapk9/Mapk8/100754361 [JNK] (phosphorylation)
  Ikbkb -> Nfkb1 (phosphorylation)
  Faf1 -| Nfkb1

Genes
  Pglyrp2 (100754520): N-acetylmuramoyl-L-alanine amidase isoform X2 [K01446]
  Pglyrp1 (100759235): peptidoglycan recognition protein 1 isoform X2 [K01446]
  100771434: peptidoglycan recognition protein 3 [K01446]
  Pglyrp4 (100771725): peptidoglycan recognition protein 4 [K01446]
  Fadd (100774599): FAS-associated death domain protein isoform X1 [K02373]
  Nfkb1 (100770607): nuclear factor NF-kappa-B p105 subunit isoform X3 [K02580]
  Btrc (100750426): F-box/WD repeat-containing protein 1A isoform X1 [K03362]
  100753568: F-box/WD repeat-containing protein 11 isoform X2 [K03362]
  Fbxw11 (100772242): F-box/WD repeat-containing protein 11 isoform X3 [K03362]
  Casp8 (100689369): caspase-8 [K04398; EC 3.4.22.61]
  Tab2 (100759882): TGF-beta-activated kinase 1 and MAP3K7-binding protein 2 [K04404]
  Map3k7 (100774341): mitogen-activated protein kinase kinase kinase 7 isoform X2 [K04427; EC 2.7.11.25]
  Map3k4 (100764060): mitogen-activated protein kinase kinase kinase 4 isoform X3 [K04428; EC 2.7.11.25]
  Map2k7 (100754421): dual specificity mitogen-activated protein kinase kinase 7 isoform X3 [K04431; EC 2.7.12.2]
  Map2k3 (100756793): dual specificity mitogen-activated protein kinase kinase 3 isoform X3 [K04432; EC 2.7.12.2]
  100754361: mitogen-activated protein kinase 10 isoform X5 [K04440; EC 2.7.11.24]
  Mapk9 (100764964): mitogen-activated protein kinase 9 isoform X1 [K04440; EC 2.7.11.24]
  Mapk8 (100771734): mitogen-activated protein kinase 8 isoform X1 [K04440; EC 2.7.11.24]
  Mapk14 (100689104): mitogen-activated protein kinase 14 isoform X3 [K04441; EC 2.7.11.24]
  Mapk12 (100754042): mitogen-activated protein kinase 12 isoform X1 [K04441; EC 2.7.11.24]
  Mapk11 (100759172): mitogen-activated protein kinase 11 isoform X2 [K04441; EC 2.7.11.24]
  Mapk13 (100763519): mitogen-activated protein kinase 13 isoform X2 [K04441; EC 2.7.11.24]
  113834001: transcription factor AP-1 [K04448]
  Atf2 (100754663): cyclic AMP-dependent transcription factor ATF-2 isoform X1 [K04450]
  Myd88 (100775060): myeloid differentiation primary response protein MyD88 [K04729]
  Irak1 (100773909): interleukin-1 receptor-associated kinase 1 isoform X6 [K04730; EC 2.7.11.1]
  Irak4 (100751891): interleukin-1 receptor-associated kinase 4 isoform X1 [K04733; EC 2.7.11.1]
  Nfkbia (100754153): NF-kappa-B inhibitor alpha isoform X2 [K04734]
  Ube2d2 (100757523): ubiquitin-conjugating enzyme E2 D2 isoform X2 [K06689; EC 2.3.2.23]
  100760048: ubiquitin-conjugating enzyme E2 D2-like [K06689; EC 2.3.2.23]
  100760666: ubiquitin-conjugating enzyme E2 D3 [K06689; EC 2.3.2.23]
  100763486: ubiquitin-conjugating enzyme E2 D2B [K06689; EC 2.3.2.23]
  Ube2d4 (100768634): ubiquitin-conjugating enzyme E2 D4 isoform X3 [K06689; EC 2.3.2.23]
  Ube2d1 (100773215): ubiquitin-conjugating enzyme E2 D1 isoform X2 [K06689; EC 2.3.2.23]
  118239383: ubiquitin-conjugating enzyme E2 E1-like [K06689; EC 2.3.2.23]
  Ikbkb (100750488): inhibitor of nuclear factor kappa-B kinase subunit beta isoform X1 [K07209; EC 2.7.11.10]
  Rel (100756087): proto-oncogene c-Rel isoform X1 [K09254]
  Ank2 (100757830): ankyrin-2 isoform X2 [K09255]
  Ube2n (100752830): ubiquitin-conjugating enzyme E2 N isoform X2 [K10580; EC 2.3.2.23]
  100757965: Unknown ubiquitin-conjugating enzyme E2 variant 1-like [K10704]
  100759587: Unknown ubiquitin-conjugating enzyme E2 variant 1-like isoform X2 [K10704]
  Ube2v2 (100764742): ubiquitin-conjugating enzyme E2 variant 2 isoform X4 [K10704]
  100769951: Unknown ubiquitin-conjugating enzyme E2 variant 1-like isoform X2 [K10704]
  Ube2v1 (103159460): ubiquitin-conjugating enzyme E2 variant 1 isoform X2 [K10704]
  113838824: Unknown ubiquitin-conjugating enzyme E2 variant 1-like [K10704]
  118237734: Unknown ubiquitin-conjugating enzyme E2 variant 1-like [K10704]
  118239776: Unknown ubiquitin-conjugating enzyme E2 variant 1-like [K10704]
  Duox2 (100764526): dual oxidase 2 isoform X2 [K13411; EC 1.6.3.1, 1.11.1.-]
  Duox1 (100774391): dual oxidase 1 isoform X2 [K13411; EC 1.6.3.1, 1.11.1.-]
  Birc2 (100756596): baculoviral IAP repeat-containing protein 2 isoform X1 [K16060]
  100761700: baculoviral IAP repeat-containing protein 3 isoform X2 [K16060]
  Faf1 (100774441): FAS-associated factor 1 isoform X2 [K20703]
